EMBL GEMs Rhizobium rubi NBRC 13261: genome-scale metabolic model of Rhizobium rubi NBRC 13261
Built automatically with CarveMe from the RefSeq genome (Machado et al. 2018, PMID 30192979).

The model has 1857 reactions, 1309 metabolites and 1028 genes. Metabolites by compartment: cytosol 900, periplasm 215, extracellular space 194.
The model file names no subsystems; reactions are grouped by the subsystem or pathway that their identifiers have in BiGG, VMH, KEGG or MetaCyc, so a group may be only a fragment of its pathway.

Subsystems (reactions, genes):
- Exchange and demand reactions: 195, 0
- Transport, Inner Membrane: 140, 135
- Cofactor and Prosthetic Group Biosynthesis: 137, 112
- Glycerophospholipid metabolism: 127, 19
- Cell Envelope Biosynthesis: 124, 47
- Alternate Carbon Metabolism: 114, 102
- Nucleotide Salvage Pathway: 104, 76
- Transport: 98, 125
- Transport, Outer Membrane Porin: 91, 3
- Membrane Lipid Metabolism: 57, 26
- Inorganic Ion Transport and Metabolism: 45, 45
- Arginine and proline metabolism: 34, 29
- Murein Recycling: 29, 25
- Transport, extracellular: 28, 22
- Glycolysis / Gluconeogenesis: 22, 28
- Purine and Pyrimidine Biosynthesis: 21, 22
- Lipopolysaccharide Biosynthesis / Recycling: 21, 14
- Transport, Outer Membrane: 19, 5
- Tyrosine, Tryptophan, and Phenylalanine Metabolism: 19, 24
- Lysine metabolism: 16, 11
- Methionine Metabolism: 16, 14
- Oxidative Phosphorylation: 16, 26
- Valine, leucine, and isoleucine metabolism: 15, 13
- Histidine metabolism: 15, 17
- PHAs Metabolism: 14, 1
- Pentose phosphate pathway: 14, 16
- Folate Metabolism: 13, 10
- Reactions with no subsystem: 13, 12
- Threonine and Lysine Metabolism: 13, 20
- Amino acids and related molecules: 12, 9
- Murein Biosynthesis: 12, 9
- Glycine and Serine Metabolism: 11, 14
- Citric Acid Cycle: 10, 11
- Cysteine Metabolism: 10, 24
- Membrane Metabolism: 10, 1
- 4 hydroxyphenylacetate catabolism: 8, 4
- Carbohydrates and related molecules: 8, 6
- Aromatic Compounds Degradation, B Ketoadipate pathway: 7, 9
- Pyruvate metabolism: 7, 9
- Alanine and Aspartate Metabolism: 7, 13
- Phosphate and sulfur: 7, 1
- Nitrogen metabolism: 6, 7
- Anaplerotic Reactions: 6, 10
- Nucleotides and nucleic acids: 5, 3
- Methylglyoxal Metabolism: 5, 9
- NAD Metabolism: 5, 3
- Vitamins and Cofactor Biosynthesis: 4, 4
- Nucleotides: 4, 3
- Sulfur metabolism: 4, 5
- Aromatic Compound degradation: 4, 1
- Central Metabolism: 4, 7
- Galactose metabolism: 4, 1
- Xylan Metabolism: 4, 1
- Glutamate metabolism: 4, 7
- Glycine, serine, alanine, and threonine metabolism: 4, 4
- Aromatic Acid Breakdown: 3, 3
- Tyrosine metabolism: 3, 1
- Butanoate metabolism: 3, 2
- Lysine biosynthesis: 3, 2
- TCA cycle: 3, 4
- Glycerolipid metabolism: 3, 5
- ATP-driven transport: 3, 15
- Other Amino Acid Metabolism: 3, 6
- Amino Acid Metabolism: 3, 4
- Pyrimidine catabolism: 3, 2
- Polyprenyl Metabolism: 3, 2
- Fructose and mannose metabolism: 3, 3
- Glyoxylate and dicarboxylate metabolism: 3, 6
- Mannan Metabolism: 3, 1
- Pentose and glucuronate interconversions: 3, 3
- 1 2 Propanediol Catabolism: 2, 1
- Fatty Acid Degradation: 2, 4
- Nucleotide Metabolism: 2, 2
- Redox Metabolism: 2, 4
- Alternate Carbon and Nitrogen source, Amines and Polyamines Metabolism: 2, 2
- Starch and sucrose metabolism: 2, 3
- Folate biosynthesis: 2, 3
- Riboflavin metabolism: 2, 4
- Glucan Metabolism: 2, 1
- Glyoxylate Metabolism: 2, 2
- Sugar Metabolism: 2, 1
- Biomass and maintenance functions: 2, 4
- Gluconeogenesis: 2, 1
- Respiration: 2, 2
- Glycogen and sucrose metabolism: 2, 2
- Benzoate degradation: 1, 2
- Urea cycle and metabolism of amino groups: 1, 1
- Carbohydrate Metabolism: 1, 0
- Vitamins & Cofactor Biosynthesis: 1, 1
- Coenzymes and prosthetic groups: 1, 1
- Purine metabolism (De novo): 1, 2
- Stickland Reaction: 1, 1
- Glycine, serine and threonine metabolism: 1, 1
- Cellulose Metabolism: 1, 1
- Other function: 1, 1
- Fatty Acid Metabolism: 1, 0
- Fatty acid synthesis: 1, 0
- Methane metabolism: 1, 2
- Wood Ljungadhl Pathway: 1, 1
- Membrane bioenergetics: 1, 1
- Glycolysis: 1, 2
- Putative Transporters: 1, 0
- Calvin cycle/Pentose phosphate pathway: 1, 1
- Purine metabolism: 1, 1
- Channel-type facilitator: 1, 6
- Laminarine Metabolism: 1, 1
- Inositol phosphate metabolism: 1, 2
- Inositol Metabolism: 1, 1
- Nicotinate and nicotinamide metabolism: 1, 1
- Other: 1, 0
- Glutathione metabolism: 1, 2
- Propanoate metabolism: 1, 1
- Vitamin B6 metabolism: 1, 1
- Raffinose Metabolism: 1, 1
- Alternate Carbon source: 1, 1
- PEP-dependent transporter: 1, 0
- Secondary transporters: 1, 0
- Alanine, aspartate and glutamate metabolism: 1, 1
- Oxidoreduction of electron transfer metabolites: 1, 1
- SUCC transport: 1, 1
- Cofactor and Prosthetic Group Metabolism: 1, 3
- Thiamine metabolism: 1, 0
- Tryptophan metabolism: 1, 3
- UREA CYCLE: 1, 3
- Transport, ABC system: 1, 5

Biomass reaction Biomass reaction: 0.000215957 10-Formyltetrahydrofolate + 0.497466 L-Alanine + 0.000215957 S-Adenosyl-L-methionine + 0.286451 L-Arginine + 0.233442 L-Asparagine + 0.233442 L-Aspartate + 52.4155 ATP + 0.00504062 Calcium + 0.00504062 Chloride + 0.000557809 Coenzyme A + 9.68419e-05 Co2+ + 0.129292 CTP + 0.000686609 Cu2+ + 0.0886878 L-Cysteine + 0.0253397 DATP + 0.0261638 DCTP + 0.0261638 DGTP + 0.0253397 DTTP + 0.000215957 Flavin adenine dinucleotide oxidized + 0.00650293 Fe2+ + 0.00756142 Fe3+ + 0.254849 L-Glutamine + 0.254849 L-Glutamate + 0.59329 Glycine + 0.208303 GTP + 47.0666 H2O + 0.0917461 L-Histidine + 0.281354 L-Isoleucine + 0.189029 Potassium + 0.436303 L-Leucine + 0.332324 L-Lysine + 0.148832 L-Methionine + 0.00840103 Magnesium + 0.000215957 5,10-Methylenetetrahydrofolate + 0.000669178 Mn2+ + 9.68419e-05 Menaquinol 8 + 0.00177318 Nicotinamide adenine dinucleotide + 0.000432883 Nicotinamide adenine dinucleotide phosphate + 0.179414 L-Phenylalanine + 0.214074 L-Proline + 0.000215957 Pyridoxal 5'-phosphate + 0.000215957 Riboflavin + 0.208977 L-Serine + 0.004201 Sulfate + 0.000215957 5,6,7,8-Tetrahydrofolate + 0.000215957 Thiamine diphosphate + 0.245675 L-Threonine + 0.0550478 L-Tryptophan + 0.133541 L-Tyrosine + 0.0968419 Undecaprenyl-diphospho-N-acetylmuramoyl-(N-acetylglucosamine)-L-ala-D-glu-meso-2,6-diaminopimeloyl-D-ala-D-ala + 0.139553 UTP + 0.409798 L-Valine + 0.000330231 Zinc => 52.2462 ADP + 52.2462 H+ + 52.242 Phosphate + 0.749462 Diphosphate